Organism: Davidia involucrata
Source: MapMan bin assignment (PLAZA 5.0)

Glucosinolate biosynthesis (17):
Dinv19085 Dinv19267 Dinv21650 Dinv23261 Dinv23318 Dinv24140 Dinv27120 Dinv29798 Dinv38158 Dinv39162 Dinv41331 Dinv41332 Dinv42809 Dinv42811 Dinv43289 Dinv43290 Dinv43292

Glucosinolate degradation (2):
Dinv22806 Dinv22808

MapMan bin: Clade-specific metabolism > Brassicaceae
Identifier: 30.1
Parent bin: Clade-specific metabolism
Child terms with annotated genes: Clade-specific metabolism > Brassicaceae > glucosinolate biosynthesis (17); Clade-specific metabolism > Brassicaceae > glucosinolate degradation (2)
